Myo-inositol degradation into D-glucuronate in Lepisosteus oculatus

Class: Polyol metabolism. Proteins placed by automatic annotation (unreviewed entries).

Sub-pathway: D-glucuronate from myo-inositol
Step 1 of 1: inositol oxygenase (EC 1.13.99.1). Genes: ENSLOCG00000016820.1 (W5NJI0)
  myo-inositol + O2 = D-glucuronate + H2O + H(+) [RHEA:23696]
